Isopentenyl diphosphate biosynthesis via DXP pathway in Pistricoccus aurantiacus

Class: Isoprenoid biosynthesis. Proteins placed by automatic annotation (unreviewed entries).

Sub-pathway: isopentenyl diphosphate from 1-deoxy-D-xylulose 5-phosphate
Step 1 of 6: 1-deoxy-D-xylulose-5-phosphate reductoisomerase (EC 1.1.1.267). Genes: dxr (FGL86_06665, A0A5B8T1B3)
  2-C-methyl-D-erythritol 4-phosphate + NADP(+) = 1-deoxy-D-xylulose 5-phosphate + NADPH + H(+) [RHEA:13717]
Step 2 of 6: 2-C-methyl-D-erythritol 4-phosphate cytidylyltransferase (EC 2.7.7.60). Genes: ispD (FGL86_09435, A0A5B8SWG1)
  2-C-methyl-D-erythritol 4-phosphate + CTP + H(+) = 4-CDP-2-C-methyl-D-erythritol + diphosphate [RHEA:13429]
Step 3 of 6: 4-(cytidine 5'-diphospho)-2-C-methyl-D-erythritol kinase (EC 2.7.1.148). Genes: ispE (FGL86_14950, A0A5B8SV31)
  4-CDP-2-C-methyl-D-erythritol + ATP = 4-CDP-2-C-methyl-D-erythritol 2-phosphate + ADP + H(+) [RHEA:18437]
Step 4 of 6: 2-C-methyl-D-erythritol 2,4-cyclodiphosphate synthase (EC 4.6.1.12). Genes: ispF (FGL86_09440, A0A5B8SXS5)
  4-CDP-2-C-methyl-D-erythritol 2-phosphate = 2-C-methyl-D-erythritol 2,4-cyclic diphosphate + CMP [RHEA:23864]
Step 5 of 6: (E)-4-hydroxy-3-methylbut-2-enyl-diphosphate synthase (flavodoxin) (EC 1.17.7.3). Genes: ispG (FGL86_01080, A0A5B8SSZ9)
  (2E)-4-hydroxy-3-methylbut-2-enyl diphosphate + oxidized [flavodoxin] + H2O + 2 H(+) = 2-C-methyl-D-erythritol 2,4-cyclic diphosphate + reduced [flavodoxin] [RHEA:43604]
Step 6 of 6: 4-hydroxy-3-methylbut-2-enyl diphosphate reductase (EC 1.17.7.4). Genes: ispH (FGL86_06935, A0A5B8SQ35)
  dimethylallyl diphosphate + 2 oxidized [2Fe-2S]-[ferredoxin] + H2O = (2E)-4-hydroxy-3-methylbut-2-enyl diphosphate + 2 reduced [2Fe-2S]-[ferredoxin] + 2 H(+) [RHEA:24825]
  isopentenyl diphosphate + 2 oxidized [2Fe-2S]-[ferredoxin] + H2O = (2E)-4-hydroxy-3-methylbut-2-enyl diphosphate + 2 reduced [2Fe-2S]-[ferredoxin] + 2 H(+) [RHEA:24488]
